Pyrimidine metabolism - Luteibacter aegosomaticola
KEGG pathway laes00240
Organism: Luteibacter aegosomaticola (Prokaryotes > Bacteria > other Gammaproteobacteria > Luteibacter)
Projected from a reference pathway through KEGG orthologs, so not all of it need apply to this organism.
Class: Metabolism > Nucleotide metabolism

## Pyrimidine deoxyribonucleotide biosynthesis, UDP => dTTP (module M00938, complete in this genome)
Step 1: UDP => dUDP. dUDP + Thioredoxin disulfide + H2O <=> Thioredoxin + UDP (R02018, EC 1.17.4.1). Catalysed by ribonucleoside-diphosphate reductase alpha chain: L2Y96_19260, L2Y96_21015; ribonucleoside-diphosphate reductase beta chain: L2Y96_21020.
Step 2: dUDP <=> dUTP. ATP + dUDP <=> ADP + dUTP (R02331, EC 2.7.4.6). Catalysed by nucleoside-diphosphate kinase: ndk (L2Y96_11070).
Step 3: dUTP => dUMP. dUTP + H2O <=> dUMP + Diphosphate (R02100, EC 3.6.1.23). Catalysed by dUTP diphosphatase: dut (L2Y96_21620).
Step 4: dUMP => dTMP. dUMP + 5,10-Methylenetetrahydrofolate <=> Dihydrofolate + dTMP (R02101, EC 2.1.1.45). Catalysed by thymidylate synthase: L2Y96_16170.
Step 5: dTMP => dTDP. ATP + dTMP <=> ADP + dTDP (R02094, EC 2.7.4.9). Catalysed by dTMP kinase: tmk (L2Y96_14335).
Step 6: dTDP <=> dTTP. ATP + dTDP <=> ADP + dTTP (R02093, EC 2.7.4.6). Catalysed by nucleoside-diphosphate kinase: ndk.

## Pyrimidine ribonucleotide biosynthesis, UMP => UDP/UTP,CDP/CTP (module M00052, complete in this genome)
Step 1: UMP <=> UDP. ATP + UMP <=> ADP + UDP (R00158, EC 2.7.4.22). Catalysed by uridylate kinase: pyrH (L2Y96_16925).
Step 2: UDP <=> UTP. ATP + UDP <=> ADP + UTP (R00156, EC 2.7.4.6). Catalysed by nucleoside-diphosphate kinase: ndk.
Step 3: UTP => CTP. ATP + UTP + Ammonia <=> ADP + Orthophosphate + CTP (R00571, EC 6.3.4.2). Catalysed by CTP synthase: L2Y96_14755. Alternatively: ATP + UTP + L-Glutamine + H2O <=> ADP + Orthophosphate + CTP + L-Glutamate (R00573, EC 6.3.4.2). Catalysed by CTP synthase: L2Y96_14755.
Step 4: CTP <=> CDP. ATP + CDP <=> ADP + CTP (R00570, EC 2.7.4.6). Catalysed by nucleoside-diphosphate kinase: ndk.

## Deoxyribonucleotide biosynthesis, ADP/GDP/CDP/UDP => dATP/dGTP/dCTP/dUTP (module M00053, complete in this genome)
Step 1: ADP => dADP. dADP + Thioredoxin disulfide + H2O <=> Thioredoxin + ADP (R02017, EC 1.17.4.1). Catalysed by ribonucleoside-diphosphate reductase alpha chain: L2Y96_19260, L2Y96_21015; ribonucleoside-diphosphate reductase beta chain: L2Y96_21020.
Step 2: dADP => dATP. ATP + dADP <=> ADP + dATP (R01137, EC 2.7.4.6). Catalysed by nucleoside-diphosphate kinase: ndk.
Step 3: New starting compound: GDP => dGDP. dGDP + Thioredoxin disulfide + H2O <=> GDP + Thioredoxin (R02019, EC 1.17.4.1). Catalysed by ribonucleoside-diphosphate reductase alpha chain: L2Y96_19260, L2Y96_21015; ribonucleoside-diphosphate reductase beta chain: L2Y96_21020.
Step 4: dGDP => dGTP. ATP + dGDP <=> ADP + dGTP (R01857, EC 2.7.4.6). Catalysed by nucleoside-diphosphate kinase: ndk.
Step 5: New starting compound: CDP => dCDP. dCDP + Thioredoxin disulfide + H2O <=> Thioredoxin + CDP (R02024, EC 1.17.4.1). Catalysed by ribonucleoside-diphosphate reductase alpha chain: L2Y96_19260, L2Y96_21015; ribonucleoside-diphosphate reductase beta chain: L2Y96_21020.
Step 6: dCDP <=> dCTP. ATP + dCDP <=> ADP + dCTP (R02326, EC 2.7.4.6). Catalysed by nucleoside-diphosphate kinase: ndk.
Step 7: New starting compound: UDP => dUDP. Reaction R02018 (L2Y96_19260, L2Y96_21015, L2Y96_21020), as in step 1 of module M00938.
Step 8: dUDP <=> dUTP. Reaction R02331 (ndk), as in step 2 of module M00938.

## De novo pyrimidine biosynthesis, glutamine (+ PRPP) => UMP (module M00051, partly present)
Step 1: L-Glutamine => Carbamoyl phosphate. 2 ATP + L-Glutamine + HCO3- + H2O <=> 2 ADP + Orthophosphate + L-Glutamate + Carbamoyl phosphate (R00575, EC 6.3.5.5). Catalysed by carbamoyl-phosphate synthase large subunit: carB (L2Y96_13645); carbamoyl-phosphate synthase small subunit: carA (L2Y96_13650).
Step 2: Carbamoyl phosphate => N-Carbamoyl-L-aspartate. Carbamoyl phosphate + L-Aspartate <=> Orthophosphate + N-Carbamoyl-L-aspartate (R01397, EC 2.1.3.2). Catalysed by aspartate carbamoyltransferase catalytic subunit: L2Y96_16440.
Step 3: N-Carbamoyl-L-aspartate <=> (S)-Dihydroorotate. (S)-Dihydroorotate + H2O <=> N-Carbamoyl-L-aspartate (R01993, EC 3.5.2.3). Catalysed by dihydroorotase: L2Y96_15315.
Step 4: (S)-Dihydroorotate <=> Orotate. (S)-Dihydroorotate + Quinone <=> Orotate + Hydroquinone (R01868, EC 1.3.5.2). Catalysed by dihydroorotate dehydrogenase: L2Y96_15820.
Step 5: Orotate + 5-Phospho-alpha-D-ribose 1-diphosphate <=> Orotidine 5'-phosphate. Orotidine 5'-phosphate + Diphosphate <=> Orotate + 5-Phospho-alpha-D-ribose 1-diphosphate (R01870, EC 2.4.2.10). Catalysed by orotate phosphoribosyltransferase: pyrE (L2Y96_21605).
Step 6: Orotidine 5'-phosphate => UMP. Orotidine 5'-phosphate <=> UMP + CO2 (R00965, EC 4.1.1.23). Catalysed by orotidine-5'-phosphate decarboxylase: pyrF (L2Y96_17660).

## Further reactions
* 3-Oxopropanoate => 3-Hydroxypropanoate. 3-Hydroxypropanoate + NADP+ <=> 3-Oxopropanoate + NADPH + H+ (R09289, EC 1.1.1.-). Catalysed by 3-hydroxypropanoate dehydrogenase: L2Y96_19775.
* Uracil => UMP. UMP + Diphosphate <=> Uracil + 5-Phospho-alpha-D-ribose 1-diphosphate (R00966, EC 2.4.2.9). Catalysed by uracil phosphoribosyltransferase: upp (L2Y96_07030).
* UMP => Uridine. UMP + H2O <=> Uridine + Orthophosphate (R00963, EC 3.1.3.5). Catalysed by 5'-nucleotidase: L2Y96_15865; 5'-nucleotidase: L2Y96_03680; 5'/3'-nucleotidase: surE (L2Y96_14715).
* UMP => Uracil. UMP + H2O <=> Uracil + D-Ribose 5-phosphate (R12955, EC 3.2.2.10). Catalysed by pyrimidine/purine-5'-nucleotide nucleosidase: ppnN (L2Y96_06855).
* dUMP => dUDP. ATP + dUMP <=> ADP + dUDP (R02098, EC 2.7.4.9). Catalysed by dTMP kinase: tmk.
* dUMP => Deoxyuridine. dUMP + H2O <=> Deoxyuridine + Orthophosphate (R02102, EC 3.1.3.5). Catalysed by 5'-nucleotidase: L2Y96_15865; 5'-nucleotidase: L2Y96_03680; 5'/3'-nucleotidase: surE.
* Deoxyuridine => dUMP. ATP + Deoxyuridine <=> ADP + dUMP (R02099, EC 2.7.1.21). Catalysed by thymidine kinase: L2Y96_02020.
* dTMP => Thymidine. dTMP + H2O <=> Thymidine + Orthophosphate (R01569, EC 3.1.3.5). Catalysed by 5'-nucleotidase: L2Y96_15865; 5'-nucleotidase: L2Y96_03680; 5'/3'-nucleotidase: surE.
* Thymidine => dTMP. ATP + Thymidine <=> ADP + dTMP (R01567, EC 2.7.1.21). Catalysed by thymidine kinase: L2Y96_02020.
* dTMP => Thymine. dTMP + H2O <=> Thymine + 2-Deoxy-D-ribose 1-phosphate (R12956, EC 3.2.2.10). Catalysed by pyrimidine/purine-5'-nucleotide nucleosidase: ppnN.
* dTTP => dTMP. dTTP + H2O <=> dTMP + Diphosphate (R11323, EC 3.6.1.9, 3.6.1.-). Catalysed by nucleoside triphosphate diphosphatase: mazG (L2Y96_17545); nucleoside triphosphate pyrophosphatase: L2Y96_06200.
* UTP => UMP. UTP + H2O <=> UMP + Diphosphate (R00662, EC 3.6.1.9, 3.6.1.-). Catalysed by nucleoside triphosphate diphosphatase: mazG; nucleoside triphosphate pyrophosphatase: L2Y96_06200.
* CTP => CMP. CTP + H2O <=> CMP + Diphosphate (R00515, EC 3.6.1.9, 3.6.1.-). Catalysed by nucleoside triphosphate diphosphatase: mazG; nucleoside triphosphate pyrophosphatase: L2Y96_06200.
* CMP => Cytosine. CMP + H2O <=> Cytosine + D-Ribose 5-phosphate (R00510, EC 3.2.2.10). Catalysed by pyrimidine/purine-5'-nucleotide nucleosidase: ppnN.
* Cytosine => Uracil. Cytosine + H2O <=> Uracil + Ammonia (R00974, EC 3.5.4.1). Catalysed by cytosine/creatinine deaminase: L2Y96_19675.
* CMP => Cytidine. CMP + H2O <=> Cytidine + Orthophosphate (R00511, EC 3.1.3.5). Catalysed by 5'-nucleotidase: L2Y96_15865; 5'-nucleotidase: L2Y96_03680; 5'/3'-nucleotidase: surE.
* CMP <=> CDP. ATP + CMP <=> ADP + CDP (R00512, EC 2.7.4.25). Catalysed by CMP/dCMP kinase: cmk (L2Y96_08855).
* dCMP => Deoxycytidine. dCMP + H2O <=> Deoxycytidine + Orthophosphate (R01664, EC 3.1.3.5). Catalysed by 5'-nucleotidase: L2Y96_15865; 5'-nucleotidase: L2Y96_03680; 5'/3'-nucleotidase: surE.
* dCMP <=> dCDP. ATP + dCMP <=> ADP + dCDP (R01665, EC 2.7.4.25). Catalysed by CMP/dCMP kinase: cmk.
* 2'-Deoxy-5-hydroxymethylcytidine-5'-diphosphate => 2'-Deoxy-5-hydroxymethylcytidine-5'-triphosphate. 2'-Deoxy-5-hydroxymethylcytidine-5'-diphosphate + ATP <=> 2'-Deoxy-5-hydroxymethylcytidine-5'-triphosphate + ADP (R00139, EC 2.7.4.6). Catalysed by nucleoside-diphosphate kinase: ndk.
* dCTP => dUTP. dCTP + H2O <=> dUTP + Ammonia (R02325, EC 3.5.4.13). Catalysed by dCTP deaminase: dcd (L2Y96_08505).
* 5-Methylcytosine => Thymine. 5-Methylcytosine + H2O <=> Thymine + Ammonia (R01411, EC 3.5.4.1). Catalysed by cytosine/creatinine deaminase: L2Y96_19675.
* 2',3'-Cyclic UMP => 3'-UMP. 2',3'-Cyclic UMP + H2O <=> 3'-UMP (R03538, EC 3.1.4.16). Catalysed by 2',3'-cyclic-nucleotide 2'-phosphodiesterase / 3'-nucleotidase: L2Y96_21245.
* 3'-UMP => Uridine. 3'-UMP + H2O <=> Uridine + Orthophosphate (R01877, EC 3.1.3.6). Catalysed by 2',3'-cyclic-nucleotide 2'-phosphodiesterase / 3'-nucleotidase: L2Y96_21245; 5'/3'-nucleotidase: surE.
* 2',3'-Cyclic CMP => 3'-CMP. 2',3'-Cyclic CMP + H2O <=> 3'-CMP (R03929, EC 3.1.4.16). Catalysed by 2',3'-cyclic-nucleotide 2'-phosphodiesterase / 3'-nucleotidase: L2Y96_21245.
* 3'-CMP => Cytidine. 3'-CMP + H2O <=> Cytidine + Orthophosphate (R02370, EC 3.1.3.6). Catalysed by 2',3'-cyclic-nucleotide 2'-phosphodiesterase / 3'-nucleotidase: L2Y96_21245; 5'/3'-nucleotidase: surE.

## Modules complete in this genome
* Pyrimidine ribonucleotide biosynthesis, UMP => UDP/UTP,CDP/CTP (M00052)
* Deoxyribonucleotide biosynthesis, ADP/GDP/CDP/UDP => dATP/dGTP/dCTP/dUTP (M00053)
* Pyrimidine deoxyribonucleotide biosynthesis, UDP => dTTP (M00938)
